Organism: Chenopodium quinoa
Source: MapMan bin assignment (PLAZA 5.0)

Biosynthesis (2):
- LOC110702190 (isochorismate synthase, chloroplastic-like)
- LOC110724810 (isochorismate synthase, chloroplastic-like)

Perception and signal transduction (2):
AUR62033940, LOC110683051

Transport (5):
AUR62010407, AUR62010408, AUR62010410, AUR62016809, LOC110705158

MapMan bin: Phytohormone action > salicylic acid
Identifier: 11.8
Parent bin: Phytohormone action
Child terms with annotated genes: Phytohormone action > salicylic acid > biosynthesis (2); Phytohormone action > salicylic acid > perception and signal transduction (2); Phytohormone action > salicylic acid > transport (5)
